Medtr4g100420 targets (part 2 of 2)
Medicago truncatula, PlantRegMap

Method: promoter scan with the factor's binding motif, no further support

Genes with the motif in their promoter, continued:
Medtr5g098820, Medtr4g105330, Medtr3g078410, Medtr7g050460, Medtr2g078570, Medtr0133s0020, Medtr4g117990, Medtr2g066205, Medtr1309s0010, Medtr2g083320, Medtr0173s0030, Medtr4g128320, Medtr1g064590, Medtr5g078835, Medtr0163s0050, Medtr7g088500, Medtr0837s0020, Medtr6g045720, Medtr5g035210, Medtr6g023210, Medtr2g026240, Medtr1g043410, Medtr2g078100, Medtr6g033260, Medtr0127s0040,
Medtr3g105500, Medtr2g060640, Medtr2g018370, Medtr7g051400, Medtr3g008320, Medtr3g037750, Medtr1g061330, Medtr3g100420, Medtr1g015730, Medtr1g037700, Medtr1576s0010, Medtr0677s0030, Medtr1g080470, Medtr0645s0020, Medtr5g007240, Medtr2g007330, Medtr6g086600, Medtr5g084475, Medtr1g037630, Medtr7g011840, Medtr4g058025, Medtr7g110660, Medtr4g006000, Medtr4g134280, Medtr1077s0020,
Medtr1g099825, Medtr4g061670, Medtr6g033730, Medtr5g062660, Medtr2g094420, Medtr3g031320, Medtr8g019330, Medtr3g069800, Medtr5g089980, Medtr1g062090, Medtr4g117960, Medtr2g078070, Medtr1g115185, Medtr6g089370, Medtr7g065100, Medtr3g108100, Medtr1g092970, Medtr1g018280, Medtr1g090380, Medtr7g115340, Medtr3g074150, Medtr8g086120, Medtr5g016820, Medtr5g044170, Medtr6g086270,
Medtr1g028380, Medtr1510s0010, Medtr3g449600, Medtr0069s0020, Medtr1g069630, Medtr3g118040, Medtr8g077700, Medtr8g094880, Medtr1g025810, Medtr8g023310, Medtr1g109070, Medtr1g094720, Medtr5g077960, Medtr2g101620, Medtr7g010700, Medtr8g073880, Medtr4g025370, Medtr8g088310, Medtr1g116590, Medtr5g046280, Medtr3g077500, Medtr7g052370, Medtr4g081310, Medtr0511s0020, Medtr5g046260,
Medtr2g081430, Medtr8g064890, Medtr7g027017, Medtr5g036550, Medtr4g014590, Medtr6g090585, Medtr6g004780, Medtr4g094528, Medtr8g017160, Medtr4g069290, Medtr1g100210, Medtr7g094070, Medtr4g068930, Medtr8g102530, Medtr5g068115, Medtr3g449970, Medtr4g038340, Medtr8g104770, Medtr7g106250, Medtr3g094280, Medtr1g026700, Medtr5g019420, Medtr6g086500, Medtr7g047610, Medtr7g103920,
Medtr0053s0020, Medtr2g104300, Medtr3g108410, Medtr1g016213, Medtr3g108820, Medtr2g026575, Medtr1534s0010, Medtr2g039860, Medtr0028s0240, Medtr1g079250, Medtr6g034830, Medtr1g070970, Medtr3g063440, Medtr7g027120, Medtr4g101170, Medtr3g079900, Medtr1g109170, Medtr2g067470, Medtr7g088300, Medtr1g079340, Medtr2g042710, Medtr4g117610, Medtr6g026900, Medtr1g033430, Medtr6g037080,
Medtr5g016110, Medtr2g104970, Medtr4g034100, Medtr7g082670, Medtr4g115070, Medtr1g062580, Medtr5g097610, Medtr2027s0010, Medtr6g048130, Medtr3g075090, Medtr3g005220, Medtr7g018980, Medtr5g048560, Medtr0393s0040, Medtr7g088250, Medtr4g014050, Medtr7g006220, Medtr3g101900, Medtr2g047918, Medtr7g074520, Medtr5g005470, Medtr1g055165, Medtr5g025940, Medtr2g040050, Medtr7g087960,
Medtr3g100020, Medtr1g008600, Medtr1g073420, Medtr5g097650, Medtr8g038350, Medtr3g109360, Medtr1g057640, Medtr3g093180, Medtr5g041580, Medtr7g115250, Medtr8g011140, Medtr4g118630, Medtr2g035890, Medtr7g084130, Medtr4g127820, Medtr8g058537, Medtr5g011120, Medtr7g083920, Medtr2g022680, Medtr5g048600, Medtr2g049140, Medtr1784s0010, Medtr5g008470, Medtr4g127610, Medtr8g074210,
Medtr7g010890, Medtr3g104110, Medtr1g034000, Medtr2g031510, Medtr1g015700, Medtr4g006240, Medtr4g007970, Medtr4g079980, Medtr7g093630, Medtr7g005770, Medtr7g078993, Medtr3g005490, Medtr6g029490, Medtr2g064630, Medtr4g075175, Medtr8g070660, Medtr7g445600, Medtr8g104170, Medtr3g028620, Medtr4g008560, Medtr1g069760, Medtr8g077150, Medtr3g044770, Medtr5g047910, Medtr3g070120,
Medtr0464s0020, Medtr3g058460, Medtr8g093860, Medtr5g066640, Medtr3g070470, Medtr2g064220, Medtr8g069360, Medtr4g113240, Medtr2g081560, Medtr7g105000, Medtr8g073170, Medtr0969s0010, Medtr2g060555, Medtr5g063995, Medtr3g436150, Medtr4g036880, Medtr6g008660, Medtr2g096090, Medtr1g086660, Medtr1g041555, Medtr5g054800, Medtr8g094635, Medtr3g088480, Medtr8g028085, Medtr8g079790,
Medtr0578s0020, Medtr4g031780, Medtr8g015230, Medtr8g035680, Medtr4g019500, Medtr4g046703, Medtr4g033025, Medtr6g084370, Medtr4g072410, Medtr3g069220, Medtr2g021700, Medtr1g015930, Medtr0271s0020, Medtr4g008640, Medtr8g104080, Medtr0768s0010, Medtr1189s0020, Medtr6g024400, Medtr4g056980, Medtr3g107755, Medtr4g024660, Medtr3g080370, Medtr6g009480, Medtr7g011910, Medtr3g009980,
Medtr0052s0160, Medtr8g089342, Medtr5g032360, Medtr3g074430, Medtr2g063720, Medtr4g050930, Medtr3g111990, Medtr1g095630, Medtr3g452410, Medtr7g033415, Medtr6g043240, Medtr1g058980, Medtr2g049430, Medtr8g028605, Medtr0644s0020, Medtr8g063620, Medtr7g405860, Medtr3g063220, Medtr2g084210, Medtr4g075380, Medtr2g040160, Medtr2g028240, Medtr3g491900, Medtr7g101170, Medtr3g077090,
Medtr3g435050, Medtr4g026060, Medtr7g016930, Medtr8g018445, Medtr1g041800, Medtr5g045170, Medtr7g105010, Medtr4g059340, Medtr6g043810, Medtr8g468820, Medtr4g078140, Medtr2g007880, Medtr3g087910, Medtr3g053640, Medtr6g071710, Medtr3g024040, Medtr3g013805, Medtr5g091880, Medtr1g023070, Medtr4g119428, Medtr4g015730, Medtr0009s0040, Medtr7g092950, Medtr6g093060, Medtr0016s0020,
Medtr5g093770, Medtr4g120810, Medtr8g017360, Medtr8g085680, Medtr6g015260, Medtr1579s0020, Medtr5g080720, Medtr7g101910, Medtr3g026085, Medtr7g069640, Medtr4g131580, Medtr3g064650, Medtr4g051450, Medtr5g090200, Medtr4g122810, Medtr4g017150, Medtr5g044330, Medtr4g080807, Medtr4g079330, Medtr1g075880, Medtr1690s0010, Medtr8g045110, Medtr0372s0030, Medtr3g048040, Medtr4g415340,
Medtr8g096550, Medtr6g013250, Medtr3g114180, Medtr1592s0010, Medtr4g071890, Medtr7g407070, Medtr4g113330, Medtr2g025810, Medtr7g095090, Medtr2g045410, Medtr8g104370, Medtr3g079530, Medtr2g102380, Medtr4g121550, Medtr6g088385, Medtr5g037070, Medtr8g026690, Medtr3g498795, Medtr5g048840, Medtr4g435288, Medtr1g041005, Medtr1g031580, Medtr7g092310, Medtr5g093660, Medtr5g092070,
Medtr2g079360, Medtr5g041305, Medtr4g134260, Medtr6g084160, Medtr6g043270, Medtr2g028310, Medtr0968s0030, Medtr4g094438, Medtr1706s0010, Medtr2g436040, Medtr2091s0010, Medtr5g055060, Medtr2g087120, Medtr4g084870, Medtr1g061550, Medtr1g113850, Medtr4g033295, Medtr7g083210, Medtr5g056670, Medtr8g066210, Medtr4g131570, Medtr8g107490, Medtr7g111450, Medtr7g022190, Medtr3g092800,
Medtr4g119510, Medtr5g072320, Medtr8g087630, Medtr6g060075, Medtr1501s0010, Medtr5g077340, Medtr4g061130, Medtr3g025250, Medtr8g076880, Medtr7g115220, Medtr8g028545, Medtr7g101050, Medtr2g007450, Medtr6g029520, Medtr4g033390, Medtr1g041080, Medtr8g467800, Medtr7g039520, Medtr1928s0010, Medtr7g093670, Medtr4g014680, Medtr4g119170, Medtr5g092060, Medtr5g083050, Medtr3g065370,
Medtr1207s0010, Medtr4g107900, Medtr8g089370, Medtr5g010540, Medtr1g036730, Medtr0048s0210, Medtr3g106520, Medtr2g066740, Medtr2g022560, Medtr6g014150, Medtr4g099220, Medtr7g075210, Medtr0980s0010, Medtr1g100603, Medtr0010s0360, Medtr2g025790, Medtr4g125960, Medtr1096s0010, Medtr8g046180, Medtr2g019930, Medtr3g033840, Medtr3g012560, Medtr0638s0020, Medtr8g072950, Medtr5g019860,
Medtr8g487700, Medtr3g017610, Medtr3g098780, Medtr6g053240, Medtr2g022400, Medtr5g060630, Medtr2g031450, Medtr4g061370, Medtr7g071820, Medtr8g014673, Medtr1g107515, Medtr3g113750, Medtr8g069550, Medtr7g024290, Medtr7g082570, Medtr1g112610, Medtr3g450940, Medtr6g465460, Medtr0562s0030, Medtr8g081060, Medtr1g111550, Medtr3g072363, Medtr4g079600, Medtr7g112380, Medtr6g081380,
Medtr2g097570, Medtr4g107950, Medtr1271s0010, Medtr0042s0070, Medtr6g036570, Medtr2g036500, Medtr0893s0020, Medtr4g117750, Medtr3g006170, Medtr4g010710, Medtr3g114040, Medtr3g097490, Medtr4g131110, Medtr4g123090, Medtr8g014080, Medtr4g087680, Medtr1g012860, Medtr7g091060, Medtr7g098810, Medtr6g045603, Medtr0829s0010, Medtr2g078700, Medtr1g053830, Medtr6g059590, Medtr4g068750,
Medtr7g101340, Medtr1g066830, Medtr2g007360, Medtr7g007080, Medtr3g078020, Medtr4g132340, Medtr1516s0010, Medtr8g072810, Medtr3g114870, Medtr4g086160, Medtr2g017825, Medtr2g039750, Medtr5g063750, Medtr1g063810, Medtr4g013185, Medtr1g052575, Medtr0242s0060, Medtr4g117890, Medtr4g133540, Medtr5g093750, Medtr6g027910, Medtr7g451250, Medtr1735s0010, Medtr7g063370, Medtr1526s0010,
Medtr7g074450, Medtr1g032040, Medtr1535s0020, Medtr4g037420, Medtr5g045700, Medtr2g040260, Medtr4g057605, Medtr5g044660, Medtr5g022110, Medtr0053s0040, Medtr7g111950, Medtr4g074870, Medtr5g059190, Medtr1g418495, Medtr5g093890, Medtr3g060830, Medtr3g108500, Medtr3g114190, Medtr4g015460, Medtr8g058420, Medtr2g096990, Medtr3g118310, Medtr7g451390, Medtr1g055250, Medtr8g098515,
Medtr1g038920, Medtr4g053665, Medtr5g021560, Medtr8g089310, Medtr4g101630, Medtr8g028325, Medtr0735s0010, Medtr1g115930, Medtr2g437060, Medtr5g095960, Medtr1g085630, Medtr8g011100, Medtr8g093650, Medtr1g008910, Medtr6g075320, Medtr6g078070, Medtr8g106660, Medtr3g019150, Medtr7g028660, Medtr7g006360, Medtr4g030810, Medtr7g037830, Medtr3g048190, Medtr7g104905, Medtr2025s0010,
Medtr3g065340, Medtr2g084255, Medtr0057s0080, Medtr4g032510, Medtr5g079810, Medtr2g105560, Medtr5g062340, Medtr1094s0010, Medtr1g114500, Medtr3g104570, Medtr3g434840, Medtr7g100190, Medtr2g006210, Medtr5g091210, Medtr6g009190, Medtr7g022870, Medtr0014s0250, Medtr5g006600, Medtr7g081785, Medtr0508s0010, Medtr8g009700, Medtr0015s0020, Medtr6g464750, Medtr3g078860, Medtr1g098160,
Medtr3g011250, Medtr1305s0020, Medtr8g461120, Medtr6g026910, Medtr5g011820, Medtr8g006685, Medtr4g073510, Medtr3g086000, Medtr1g015510, Medtr8g446700, Medtr4g092565, Medtr4g039940, Medtr4g128490, Medtr6g086210, Medtr5g048690, Medtr3g089880, Medtr1g029510, Medtr2g010190, Medtr1g029500, Medtr5g048870, Medtr2g045700, Medtr1g055445, Medtr2g067520, Medtr4g050120, Medtr0878s0020,
Medtr3g062730, Medtr4g088440, Medtr3g436850, Medtr5g095835, Medtr5g078110, Medtr3g118300, Medtr3g046320, Medtr1g108500, Medtr5g048800, Medtr3g070650, Medtr5g040850, Medtr3g435140, Medtr2g034700, Medtr6g044390, Medtr1g095260, Medtr2g005610, Medtr5g488200, Medtr2g030160, Medtr0433s0030, Medtr4g115210, Medtr3g025425, Medtr4g108710, Medtr8g409330, Medtr3g449650, Medtr2g031730,
Medtr1314s0010, Medtr2064s0010, Medtr7g052340, Medtr6g079780, Medtr3g107670, Medtr0998s0010, Medtr7g093860, Medtr2g011680, Medtr5g047720, Medtr5g018790, Medtr7g109670, Medtr4g122060, Medtr1728s0010, Medtr5g089560, Medtr3g011490, Medtr5g077800, Medtr3g116070, Medtr1g047160, Medtr0088s0040, Medtr2g018650, Medtr5g011180, Medtr1g049330, Medtr3g075060, Medtr1g007290, Medtr3g117370,
Medtr3g088230, Medtr4g129065, Medtr6g092850, Medtr5g046300, Medtr2g099550, Medtr3g110750, Medtr3g007870, Medtr2g084615, Medtr2g094960, Medtr5g062900, Medtr2g021252, Medtr5g032930, Medtr1g034320, Medtr0992s0010, Medtr1g014340, Medtr4g045987, Medtr5g065843, Medtr4g008490, Medtr3g034990, Medtr0024s0320, Medtr7g108835, Medtr6g027310, Medtr5g009535, Medtr4g087955, Medtr3g106260,
Medtr3g023410, Medtr1016s0010, Medtr1761s0010, Medtr1882s0010, Medtr1g054725, Medtr3g034070, Medtr1g116140, Medtr7g025610, Medtr6g453220, Medtr7g010790, Medtr5g009780, Medtr1988s0010, Medtr5g027550, Medtr1503s0010, Medtr3g082725, Medtr5g460900, Medtr1g064190, Medtr7g080740, Medtr1g114110, Medtr0629s0020, Medtr4g116273, Medtr6g452600, Medtr2g035720, Medtr5g036870, Medtr2g021600,
Medtr1g016220, Medtr8g088220, Medtr1g053525, Medtr4g005380, Medtr3g098230, Medtr5g026390, Medtr5g012490, Medtr1399s0010, Medtr5g017970, Medtr4g057850, Medtr2g015560, Medtr5g069290, Medtr1g069165, Medtr2g438230, Medtr8g035760, Medtr5g022130, Medtr3g085720, Medtr3g007590, Medtr2g029250, Medtr2g027820, Medtr4g031845, Medtr0116s0070, Medtr8g085230, Medtr0963s0030, Medtr2g020815,
Medtr4g133360, Medtr8g466270, Medtr1g019090, Medtr7g113880, Medtr5g089765, Medtr7g026780, Medtr4g048000, Medtr2g099410, Medtr2035s0010, Medtr5g017140, Medtr8g089435, Medtr1g088120, Medtr2g038645, Medtr4g017810, Medtr2g020335, Medtr3g103410, Medtr5g025310, Medtr7g075940, Medtr6g045353, Medtr7g053103, Medtr7g021620, Medtr0037s0250, Medtr2g097240, Medtr3g035270, Medtr3g091070,
Medtr1g033040, Medtr3g091310, Medtr3g109770, Medtr6g037570, Medtr0291s0060, Medtr7g022370, Medtr7g011500, Medtr1g101360, Medtr2g005500, Medtr0055s0040, Medtr6g048300, Medtr7g056093, Medtr3g078050, Medtr7g445530, Medtr8g063810, Medtr7g086860, Medtr8g105060, Medtr4g010580, Medtr5g085360, Medtr7g090600, Medtr8g038870, Medtr8g045410, Medtr5g039960, Medtr3g095630, Medtr1g080120,
Medtr1g078210, Medtr2g090165, Medtr4g082140, Medtr2g047240, Medtr0094s0020, Medtr2g084455, Medtr7g055700, Medtr4g109570, Medtr8g009495, Medtr1g104507, Medtr7g093015, Medtr2g103270, Medtr8g037965, Medtr5g017480, Medtr4g032360, Medtr2g048805, Medtr5g006100, Medtr4g131660, Medtr4g109110, Medtr1545s0020, Medtr3g498835, Medtr0346s0040, Medtr8g006560, Medtr6g471720, Medtr5g093180,
Medtr6g051930, Medtr4g134730, Medtr6g083080, Medtr4g051470, Medtr1g072855, Medtr3g106820, Medtr1g064500, Medtr7g080260, Medtr7g033690, Medtr7g113970, Medtr4g081600, Medtr2g087750, Medtr2g036070, Medtr3g085070, Medtr5g072735, Medtr3g080400, Medtr3g114210, Medtr2g037400, Medtr2g008550, Medtr8g070920, Medtr3g081350, Medtr5g053880, Medtr1567s0010, Medtr3g010920, Medtr4g028750,
Medtr4g028820, Medtr4g024865, Medtr6g048470, Medtr3g052990, Medtr7g095740, Medtr1g096340, Medtr2g102040, Medtr8g011380, Medtr5g049650, Medtr1g069910, Medtr3g095830, Medtr4g088170, Medtr7g075170, Medtr8g093620, Medtr2g054175, Medtr3g072830, Medtr0835s0010, Medtr8g093090, Medtr7g063170, Medtr2g006120, Medtr7g117685, Medtr1g061520, Medtr1g090817, Medtr4g021220, Medtr1g114700,
Medtr2g028400, Medtr2g028365, Medtr7g037600, Medtr5g039560, Medtr3g077875, Medtr2g022930, Medtr3g053110, Medtr1g062930, Medtr3g106400, Medtr3g087180, Medtr3g100400, Medtr4g120840, Medtr3g052072, Medtr1g115240, Medtr1g107440, Medtr5g069030, Medtr2g027720, Medtr2g037880, Medtr3g030440, Medtr0733s0010, Medtr8g046080, Medtr5g096710, Medtr3g010283, Medtr5g093550, Medtr8g095670,
Medtr7g099170, Medtr3g115240, Medtr1g110140, Medtr2g068685, Medtr4g108010, Medtr4g119630, Medtr4g132140, Medtr3g073070, Medtr5g074210, Medtr4g106410, Medtr2g086025, Medtr2g008310, Medtr5g018010, Medtr7g045010, Medtr4g035550, Medtr5g004970, Medtr3g464250, Medtr8g015060, Medtr1g008575, Medtr0125s0040, Medtr8g073710, Medtr4g105070, Medtr0018s0090, Medtr3g070500, Medtr0535s0060,
Medtr7g059135, Medtr1g093780, Medtr1g054555, Medtr5g027030, Medtr6g068780, Medtr5g084070, Medtr5g013660, Medtr7g055937, Medtr4g088920, Medtr8g098755, Medtr3g077220, Medtr2g007400, Medtr5g045020, Medtr1g083600, Medtr3g108140, Medtr3g434770, Medtr8g091480, Medtr1g038885, Medtr1g076370, Medtr1g116290, Medtr4g098610, Medtr4g071330, Medtr1g007340, Medtr7g013500, Medtr4g076180,
Medtr1g105605, Medtr8g019115, Medtr2g010540, Medtr1591s0010, Medtr3g456070, Medtr6g045237, Medtr2g010920, Medtr3g052930, Medtr3g028630, Medtr3g072140, Medtr5g065100, Medtr3g062930, Medtr5g005050, Medtr4g022780, Medtr1g015720, Medtr3g466300, Medtr8g102375, Medtr4g112810, Medtr1324s0010, Medtr2g095480, Medtr2g017955, Medtr3g450200, Medtr3g107510, Medtr7g013570, Medtr6g068930,
Medtr5g023160, Medtr5g080020, Medtr1g066990, Medtr0052s0040, Medtr8g070860, Medtr3g088545, Medtr3g115220, Medtr1g088855, Medtr3g098730, Medtr3g109390, Medtr6g024380, Medtr4g107360, Medtr1g058610, Medtr0953s0010, Medtr2g045300, Medtr7g110960, Medtr1g008090, Medtr7g080930, Medtr1g050428, Medtr5g021520, Medtr2g048680, Medtr1g024015, Medtr1g079910, Medtr7g004990, Medtr7g017040,
Medtr8g077500, Medtr0505s0020, Medtr3g088820, Medtr5g006975, Medtr5g090030, Medtr7g098930, Medtr8g096810, Medtr5g090345, Medtr4g074860, Medtr6g464520, Medtr1g095680, Medtr5g039750, Medtr1g010030, Medtr2g022980, Medtr3g082730, Medtr4g119195, Medtr3g044820, Medtr7g113755, Medtr1g111320, Medtr6g015220, Medtr1g058050, Medtr0701s0010, Medtr7g107380, Medtr8g103900, Medtr7g078390,
Medtr7g060595, Medtr8g060830, Medtr3g110560, Medtr1g037450, Medtr2g007350, Medtr4g076640, Medtr2g006020, Medtr0353s0010, Medtr2g028600, Medtr1g052955, Medtr7g057540, Medtr1224s0010, Medtr1g094135, Medtr3g087260, Medtr2g079630, Medtr1g014988, Medtr3g098420, Medtr3g080280, Medtr0206s0010, Medtr3g450480, Medtr3g110110, Medtr7g034745, Medtr1g088740, Medtr1g097370, Medtr8g006230,
Medtr2g023580, Medtr2g102770, Medtr1529s0010, Medtr1g007060, Medtr1641s0010, Medtr0921s0010, Medtr7g451890, Medtr3g069825, Medtr7g083585, Medtr5g074640, Medtr7g087990, Medtr1g030265, Medtr7g084950, Medtr1231s0010, Medtr1g055070, Medtr3g075310, Medtr7g091660, Medtr1g090690, Medtr8g083300, Medtr1727s0010, Medtr2g041700, Medtr7g078760, Medtr7g094680, Medtr5g004720, Medtr8g446020,
Medtr7g080220, Medtr3g055000, Medtr0969s0030, Medtr1g098930, Medtr4g010615, Medtr1g117010, Medtr5g024590, Medtr1g060680, Medtr2g048855, Medtr1g115250, Medtr0963s0020, Medtr0128s0070, Medtr8g442400, Medtr0014s0350, Medtr1g115380, Medtr7g098080, Medtr0840s0010, Medtr3g033110, Medtr4g062130, Medtr3g006520, Medtr0968s0020, Medtr0450s0010, Medtr7g053310, Medtr8g080210, Medtr5g013650,
Medtr2g091010, Medtr8g080960, Medtr2g460520, Medtr0368s0010, Medtr5g007090, Medtr1g040935, Medtr1g058550, Medtr2g036480, Medtr8g046550, Medtr2g061240, Medtr3g053790, Medtr8g102270, Medtr7g053200, Medtr1g112330, Medtr4g085890, Medtr1g074270, Medtr8g011570, Medtr6g044010, Medtr7g070790, Medtr1062s0010, Medtr0955s0020, Medtr8g087660, Medtr2g022000, Medtr7g066900, Medtr3g090727,
Medtr7g023890, Medtr8g014677, Medtr2g075450, Medtr1g090853, Medtr1009s0010, Medtr6g087290, Medtr8g027975, Medtr7g033825, Medtr2g025950, Medtr3g433945, Medtr7g074135, Medtr8g102140, Medtr3g011920, Medtr3g088120, Medtr1586s0010, Medtr4g094718, Medtr7g068700, Medtr3g450420, Medtr5g093560, Medtr1g109560, Medtr8g017100, Medtr3g065690, Medtr1g055055, Medtr5g097270, Medtr0002s0990,
Medtr5g068650, Medtr4g128040, Medtr5g012130, Medtr7g051090, Medtr2g021530, Medtr4g114810, Medtr2g089120, Medtr8g464140, Medtr4g015500, Medtr4g059455, Medtr4g103785, Medtr5g082940, Medtr0011s0330, Medtr4g035885, Medtr8g442780, Medtr1g050488, Medtr7g056297, Medtr5g013050, Medtr3g010940, Medtr5g007980, Medtr5g084490, Medtr4g084940, Medtr7g023120, Medtr1g099400, Medtr3g014080,
Medtr1g079770, Medtr7g106690, Medtr6g071445, Medtr0988s0010, Medtr1866s0010, Medtr3g077720, Medtr3g435710, Medtr7g013730, Medtr3g095840, Medtr1237s0010, Medtr6g072780, Medtr4g081730, Medtr3g083550, Medtr4g125570, Medtr2g045010, Medtr4g072070, Medtr0014s0010, Medtr7g015740, Medtr8g072640, Medtr4g112570, Medtr4g063150, Medtr8g042540, Medtr4g056250, Medtr6g038570, Medtr0097s0030,
Medtr3g008800, Medtr6g025540, Medtr3g110120, Medtr5g067630, Medtr7g015000, Medtr3g065130, Medtr7g088800, Medtr5g034270, Medtr7g076680, Medtr5g091160, Medtr7g056183, Medtr8g442650, Medtr7g101180, Medtr5g040130, Medtr0223s0010, Medtr7g063570, Medtr4g026830, Medtr5g077580, Medtr3g019030, Medtr4g032800, Medtr2g084300, Medtr8g012735, Medtr5g072370, Medtr7g105540, Medtr0021s0160,
Medtr1g050855, Medtr6g041950, Medtr5g048290, Medtr7g077990, Medtr7g114210, Medtr8g051830, Medtr2g437210, Medtr8g092080, Medtr7g009770, Medtr8g086810, Medtr7g451170, Medtr3g014500, Medtr2g104310, Medtr5g067295, Medtr5g077540, Medtr5g020680, Medtr3g080360, Medtr4g010450, Medtr7g011520, Medtr5g018860, Medtr4g077800, Medtr5g040980, Medtr0042s0120, Medtr3g058480, Medtr4g132185,
Medtr3g056420, Medtr7g052330, Medtr1g031530, Medtr6g017135, Medtr8g066090, Medtr1g054665, Medtr4g021027, Medtr1144s0010, Medtr5g021750, Medtr1g087910, Medtr7g085140, Medtr2g005820, Medtr4g101870, Medtr4g097690, Medtr8g006925, Medtr5g027085, Medtr7g056503, Medtr2g040350, Medtr3g023900, Medtr5g040040, Medtr2g103530, Medtr6g023835, Medtr2g084835, Medtr2g033190, Medtr4g013735,
Medtr2g090840, Medtr6g453290, Medtr1279s0010, Medtr5g011170, Medtr4g035690, Medtr4g130650, Medtr3g013770, Medtr5g033960, Medtr1g043440, Medtr3g117600, Medtr6g003970, Medtr6g033290, Medtr8g076870, Medtr3g005100, Medtr5g099240, Medtr1g051235, Medtr3g103010, Medtr5g055710, Medtr8g027525, Medtr2g076975, Medtr4g028540, Medtr4g119160, Medtr0404s0010, Medtr2g023030, Medtr8g062270,
Medtr3g009960, Medtr1g055135, Medtr7g021850, Medtr8g060730, Medtr8g467550, Medtr4g021655, Medtr3g099160, Medtr3g116210, Medtr8g466300, Medtr6g059930, Medtr3g435460, Medtr6g060515, Medtr3g078810, Medtr5g069070, Medtr1564s0010, Medtr1g007385, Medtr4g078330, Medtr2g067910, Medtr7g108700, Medtr3g061880, Medtr2g450700, Medtr5g015710, Medtr5g068870, Medtr2g025250, Medtr8g046010,
Medtr4g028330, Medtr7g078550, Medtr6g025770, Medtr4g077773, Medtr5g091645, Medtr4g029480, Medtr5g082520, Medtr1g053025, Medtr4g116860, Medtr0105s0060, Medtr6g043390, Medtr1g048330, Medtr2g028170, Medtr2g104530, Medtr4g088570, Medtr4g029440, Medtr1g058260, Medtr4g027880, Medtr2g036560, Medtr7g445810, Medtr2g007960, Medtr4g043730, Medtr1g083580, Medtr3g007790, Medtr3g014210,
Medtr5g045480, Medtr2g023430, Medtr4g005250, Medtr7g116365, Medtr3g079863, Medtr4g029470, Medtr8g041555, Medtr1g094235, Medtr2g016410, Medtr8g072740, Medtr4g121540, Medtr3g113050, Medtr2g019360, Medtr1g105450, Medtr1g030870, Medtr7g063040, Medtr1g041820, Medtr4g116410, Medtr6g052000, Medtr5g037170, Medtr7g091610, Medtr3g032470, Medtr5g011420, Medtr1160s0010, Medtr2g011810,
Medtr1g040955, Medtr1g112540, Medtr1040s0010, Medtr8g466190, Medtr2157s0010, Medtr7g098360, Medtr4g080610, Medtr4g077550, Medtr7g032910, Medtr1g069405, Medtr3g108150, Medtr5g067580
